Pantothenate biosynthesis III

Organism: Theobroma cacao
Source: Plant Reactome R-TCA-1119568; GO: pantothenate biosynthetic process (GO:0015940)

Inferred computationally, by protein orthology, from the curated rice pathway; names of forms and residue numbers follow that pathway's proteins.

Part of: Cofactor biosyntheses

Steps:

Step 1: pantoyl lactone+beta-alanine->pantothenate
pantoyl lactone + b-Ala => PanK
Compartment: cytosol
Catalyst: TCM_002982, pantoate-beta-alanine ligase activity (EC 6.3.2.1)
Where:
  pantoyl lactone = (R)-pantolactone
  b-Ala = beta-alanine zwitterion
  PanK = (R)-pantothenate
Leads on, in another pathway, to: Pantothenate kinase (in Pantothenate and coenzyme A biosynthesis III)

Members (1): TCM_002982